Organism: Elaeis guineensis
Source: MapMan bin assignment (PLAZA 5.0)

Genes assigned to this bin (8):
p5.00_sc00011_p0174, p5.00_sc00011_p0175, p5.00_sc00101_p0024, p5.00_sc00101_p0025, p5.00_sc00101_p0026, p5.00_sc00101_p0027, p5.00_sc00101_p0028, p5.00_sc36357_p0001

MapMan bin: Cell wall organisation > hemicellulose > xyloglucan > biosynthesis > 1,2-alpha-fucosyltransferase (FUT)
Identifier: 21.2.1.1.4
Parent bin: Cell wall organisation > hemicellulose > xyloglucan > biosynthesis
